MapMan bin: Coenzyme metabolism > prenylquinone biosynthesis > accessory protein activities > accessory protein (COQ4)
Species: Triticum turgidum
Database: MapMan bin assignment (PLAZA 5.0)
Identifier: 7.8.5.1
Parent bin: Coenzyme metabolism > prenylquinone biosynthesis > accessory protein activities

Genes assigned to this bin (2):
- TRITD2Av1G285780
- TRITD2Bv1G253560
